Pathway: Folate transport and metabolism - Geotalea daltonii
KEGG pathway geo04981
Organism: Geotalea daltonii (Prokaryotes > Bacteria > Thermodesulfobacteriota > Geotalea)
The steps and any description are KEGG's general ones. This genome's genes are matched to them by orthology.
Class: Organismal Systems > Digestive system

Genes:
  folA (Geob_1750): dihydrofolate reductase [K00287; EC 1.5.1.3]
  metH (Geob_1365): 5-methyltetrahydrofolate--homocysteine S-methyltransferase, cobamide-dependent [K00548; EC 2.1.1.13]
  glyA (Geob_2618): serine hydroxymethyltransferase [K00600; EC 2.1.2.1]
  fau (Geob_3591): 5-formyltetrahydrofolate cyclo-ligase [K01934; EC 6.3.3.2]
